UMP biosynthesis via salvage pathway in Desulfonauticus submarinus

Class: Pyrimidine metabolism. Proteins placed by automatic annotation (unreviewed entries).

Sub-pathway: UMP from uracil
Step 1 of 1: uracil phosphoribosyltransferase (EC 2.4.2.9). Genes: upp (SAMN04488516_10175, A0A1G9ZL08)
  UMP + diphosphate = 5-phospho-alpha-D-ribose 1-diphosphate + uracil [RHEA:13017]
